Organism: Kordiimonas lacus. Proteins placed by automatic annotation (unreviewed entries).

Member: methylisocitrate lyase (EC 4.1.3.30). Genes: SAMN04488071_3491 (A0A1G7EUQ3)
  (2S,3R)-3-hydroxybutane-1,2,3-tricarboxylate = pyruvate + succinate [RHEA:16809]

Pathway: propanoate degradation (organic acid metabolism) in Kordiimonas lacus.
